Organism: Helicobacter magdeburgensis. Proteins placed by automatic annotation (unreviewed entries).

Sub-pathway: L-glutamate 5-semialdehyde from L-glutamate
Step 1 of 2: glutamate 5-kinase (EC 2.7.2.11). Genes: proB (LS74_003710, A0A4U8T0D7)
  L-glutamate + ATP = L-glutamyl 5-phosphate + ADP [RHEA:14877]
Step 2 of 2: glutamate-5-semialdehyde dehydrogenase (EC 1.2.1.41). Genes: proA (LS74_006025, A0A4U8SZE3)
  L-glutamate 5-semialdehyde + phosphate + NADP(+) = L-glutamyl 5-phosphate + NADPH + H(+) [RHEA:19541]

Sub-pathway: L-proline from L-glutamate 5-semialdehyde
Step 1 of 1: pyrroline-5-carboxylate reductase (EC 1.5.1.2). Genes: proC (LS74_004520, A0A4U8SZS7)
  L-proline + NAD(+) = (S)-1-pyrroline-5-carboxylate + NADH + 2 H(+) [RHEA:14105]
  L-proline + NADP(+) = (S)-1-pyrroline-5-carboxylate + NADPH + 2 H(+) [RHEA:14109]

Pathway: L-proline biosynthesis (amino-acid biosynthesis) in Helicobacter magdeburgensis.
